A KEGG organism pathway
Organism: Streptomyces spinosirectus (Prokaryotes > Bacteria > Actinomycetota > Streptomyces)
Derived from the reference map by orthology, which does not show that the pathway is active here.

[Reactions]
  Daidzin => Daidzein. Daidzin + H2O <=> Daidzein + beta-D-Glucose (R13051, EC 3.2.1.21). Catalysed by beta-glucosidase: LXH13_12915, LXH13_28740, LXH13_00905, LXH13_05975; beta-glucosidase: LXH13_13680, LXH13_15600, LXH13_32350, LXH13_33595, LXH13_01055.
  Genistin => Genistein. Genistin + H2O <=> Genistein + beta-D-Glucose (R13052, EC 3.2.1.21). Catalysed by beta-glucosidase: LXH13_12915, LXH13_28740, LXH13_00905, LXH13_05975; beta-glucosidase: LXH13_13680, LXH13_15600, LXH13_32350, LXH13_33595, LXH13_01055.
  Rutin => Isoquercitrin. Rutin + H2O <=> Isoquercitrin + beta-L-Rhamnose (R13063, EC 3.2.1.40). Catalysed by alpha-L-rhamnosidase: LXH13_35535, LXH13_00830.
  Isoquercitrin => Quercetin. Isoquercitrin + H2O <=> Quercetin + beta-D-Glucose (R13065, EC 3.2.1.21). Catalysed by beta-glucosidase: LXH13_12915, LXH13_28740, LXH13_00905, LXH13_05975; beta-glucosidase: LXH13_13680, LXH13_15600, LXH13_32350, LXH13_33595, LXH13_01055.
  Naringin => Naringenin 7-O-beta-D-glucoside. Naringin + H2O <=> Naringenin 7-O-beta-D-glucoside + beta-L-Rhamnose (R13064, EC 3.2.1.40). Catalysed by alpha-L-rhamnosidase: LXH13_35535, LXH13_00830.
  Naringenin 7-O-beta-D-glucoside => Naringenin. Naringenin 7-O-beta-D-glucoside + H2O <=> Naringenin + beta-D-Glucose (R13081, EC 3.2.1.21). Catalysed by beta-glucosidase: LXH13_12915, LXH13_28740, LXH13_00905, LXH13_05975; beta-glucosidase: LXH13_13680, LXH13_15600, LXH13_32350, LXH13_33595, LXH13_01055.

Name of this pathway: Degradation of flavonoids - Streptomyces spinosirectus
KEGG pathway sspn00946
Class: Metabolism > Biosynthesis of other secondary metabolites
